Glycerophospholipid metabolism in Maledivibacter halophilus

Class: Membrane lipid metabolism. Proteins placed by automatic annotation (unreviewed entries).

Member: glycerol-3-phosphate dehydrogenase [NAD(P)(+)] (EC 1.1.1.94); glycerol-3-phosphate dehydrogenase (NAD(+)) (EC 1.1.1.8). Genes: gpsA (SAMN02194393_04697, A0A1T5MGF8)
  sn-glycerol 3-phosphate + NAD(+) = dihydroxyacetone phosphate + NADH + H(+) [RHEA:11092]
  sn-glycerol 3-phosphate + NADP(+) = dihydroxyacetone phosphate + NADPH + H(+) [RHEA:11096]
